Pathway: Ribosome biogenesis in eukaryotes - Spodoptera litura (tobacco cutworm)
KEGG pathway sliu03008
Organism: Spodoptera litura (tobacco cutworm) (Eukaryotes > Animals > Insects > Lepidoptera)
Derived from the reference map by orthology, which does not show that the pathway is active here.
Class: Genetic Information Processing > Translation

Genes:
  CkIIbeta (111357214): casein kinase II subunit beta [K03115]
  CkIIalpha (111353121): casein kinase II subunit alpha isoform X1 [K03097; EC 2.7.11.1]
  Mat89Ba (111355136): nucleolar protein 6 [K14544]
  111358959: ribosomal RNA-processing protein 7 homolog [K14545]
  111358067: WD repeat-containing protein 43 [K14546]
  l(3)72Dn (111359013): U3 small nucleolar RNA-associated protein 4 homolog [K14548]
  111355048: U3 small nucleolar RNA-associated protein 15 homolog [K14549]
  l(2)k09022 (111352286): HEAT repeat-containing protein 1 [K14550]
  l(2)05287 (111365033): WD repeat-containing protein 75-like [K14552]
  wcd (111355486): U3 small nucleolar RNA-associated protein 18 homolog [K14553]
  LOC111356073 (111356073): WD repeat-containing protein 36 [K14554]
  111362141: transducin beta-like protein 3 [K14555]
  111362440: WD repeat-containing protein 3 [K14556]
  111358928: U3 small nucleolar RNA-associated protein 6 homolog [K14557]
  111358358: periodic tryptophan protein 2 homolog [K14558]
  111362114: U3 small nucleolar ribonucleoprotein protein MPP10 [K14559]
  111351441: U3 small nucleolar ribonucleoprotein protein IMP3 [K14560]
  111357076: U3 small nucleolar ribonucleoprotein protein IMP4 [K14561]
  Fib (111358064): rRNA 2'-O-methyltransferase fibrillarin [K14563; EC 2.1.1.-]
  Nop56 (111357101): nucleolar protein 56 [K14564]
  nop5 (111352551): nucleolar protein 58 [K14565]
  hoip (111358749): NHP2-like protein 1 [K12845]
  Nop60B (111351297): H/ACA ribonucleoprotein complex subunit 4 [K11131; EC 5.4.99.-]
  NHP2 (111357109): H/ACA ribonucleoprotein complex subunit 2-like protein [K11129]
  Gar1 (111352487): probable H/ACA ribonucleoprotein complex subunit 1 [K11128]
  Nop10 (111358613): H/ACA ribonucleoprotein complex subunit 3 [K11130]
  Bka (111348351): rRNA-processing protein FCF1 homolog [K14566]
  111353809: U3 small nucleolar RNA-associated protein 14 homolog [K14567]
  drosha (111356465): ribonuclease 3 [K03685; EC 3.1.26.3]
  Nep1 (111354890): ribosomal RNA small subunit methyltransferase NEP1 [K14568; EC 2.1.1.260]
  111357401: ribosome biogenesis protein BMS1 homolog [K14569]
  l(1)G0020 (111354428): RNA cytidine acetyltransferase [K14521; EC 2.3.1.-]
  Rtc1 (111347752): probable RNA 3'-terminal phosphate cyclase-like protein [K11108]
  Pop1 (111358771): ribonucleases P/MRP protein subunit POP1 [K01164; EC 3.1.26.5]
  Pop4 (111360258): ribonuclease P protein subunit p29 [K03538; EC 3.1.26.5]
  Pop5 (111351914): ribonuclease P/MRP protein subunit POP5 [K03537; EC 3.1.26.5]
  Rpp25 (111351967): ribonuclease P protein subunit p25-like protein [K14525; EC 3.1.26.5]
  111347876: ribonuclease P protein subunit p20 [K14527; EC 3.1.26.5]
  Rpp30 (111355443): ribonuclease P protein subunit p30 [K03539; EC 3.1.26.5]
  111349333: uncharacterized protein LOC111349333 [K14530; EC 3.1.26.5]
  111354720: uncharacterized protein LOC111354720 [K14530; EC 3.1.26.5]
  111355268: uncharacterized protein LOC111355268 [K14530; EC 3.1.26.5]
  111357499: ribonuclease P protein subunit p40-like [K14530; EC 3.1.26.5]
  111357792: uncharacterized protein LOC111357792 [K14530; EC 3.1.26.5]
  111347738: exonuclease GOR-like isoform X1 [K14570; EC 3.1.-.-]
  111348706: RNA exonuclease 1 homolog [K14570; EC 3.1.-.-]
  Rexo5 (111359086): RNA exonuclease 5 [K14570; EC 3.1.-.-]
  111357480: oligoribonuclease, mitochondrial [K13288; EC 3.1.-.-]
  pcm (111349156): 5'-3' exoribonuclease 1-like [K12618; EC 3.1.13.-]
  Rat1 (111350244): 5'-3' exoribonuclease 2 homolog [K12619; EC 3.1.13.-]
  Non1 (111349962): nucleolar GTP-binding protein 1 [K06943]
  Ns2 (111358889): nucleolar GTP-binding protein 2 [K14537]
  Ns1 (111349555): guanine nucleotide-binding protein-like 3 homolog [K14538]
  smid (111356423): nuclear valosin-containing protein-like [K14571]
  111348940: midasin isoform X1 [K14572]
  111354289: RNA-binding protein 28 [K14573]
  111355084: RNA-binding protein NOB1 [K11883]
  Ran (111351654): GTP-binding nuclear protein Ran [K07936]
  111351655: GTP-binding nuclear protein Ran-like [K07936]
  emb (111348136): exportin-1 [K14290]
  Nmd3 (111355449): 60S ribosomal export protein NMD3 [K07562]
  sbr (111356420): nuclear RNA export factor 1 [K14284]
  111356422: uncharacterized protein LOC111356422 isoform X1 [K14284]
  111362064: nuclear RNA export factor 2-like [K14284]
  eIF6 (111364968): eukaryotic translation initiation factor 6 [K03264]
  Sbds (111363765): ribosome maturation protein SBDS [K14574]
  111355345: elongation factor-like GTPase 1 [K14536; EC 3.6.5.-]
  Ns3 (111359181): large subunit GTPase 1 homolog [K14539; EC 3.6.1.-]
  LOC111348197 (111348197): spermatogenesis-associated protein 5 [K14575]
  Ak6 (111353436): adenylate kinase isoenzyme 6 homolog [K18532; EC 2.7.4.3]
  RIOK1 (111358785): serine/threonine-protein kinase RIO1 isoform X1 [K07178; EC 2.7.11.1]
  RIOK2 (111355182): serine/threonine-protein kinase RIO2 [K07179; EC 2.7.11.1]
